Organism: Sylvia atricapilla. Proteins placed by automatic annotation (unreviewed entries).

Sub-pathway: selenocysteinyl-tRNA(Sec) from L-seryl-tRNA(Sec) (archaeal/eukaryal route)
Step 2 of 2: O-phospho-L-seryl-tRNA(Sec):L-selenocysteinyl-tRNA synthase (EC 2.9.1.2). Genes: Sepsecs (SYLATR_R12517, A0A7K7E9G5)
  O-phospho-L-seryl-tRNA(Sec) + selenophosphate + H2O = L-selenocysteinyl-tRNA(Sec) + 2 phosphate [RHEA:25041]

Pathway: selenocysteinyl-tRNA(Sec) biosynthesis (aminoacyl-trna biosynthesis) in Sylvia atricapilla.
